# Protein biosynthesis > translation initiation > pre-initiation complex (PIC) > eIF3 mRNA-to-PIC binding complex > eIF3k component

Organism: Chondrus crispus
Source: MapMan bin assignment (Mercator4 X4, Ensembl Plants 39)

Genes assigned to this bin (1):
- CHC_T00008737001 (Translation initiation factor eIF3, subunit K)

Identifier: 17.3.1.6.11
Parent bin: Protein biosynthesis > translation initiation > pre-initiation complex (PIC) > eIF3 mRNA-to-PIC binding complex
